MapMan bin: RNA processing > organelle machinery > RNA modification > C-to-U RNA editing > PPR-type RNA editing factor activities > RNA editing factor (PPME)
Species: Malus domestica
Database: MapMan bin assignment (PLAZA 5.0)
Identifier: 16.11.3.3.4.58
Parent bin: RNA processing > organelle machinery > RNA modification > C-to-U RNA editing > PPR-type RNA editing factor activities

Genes assigned to this bin (1):
- MD06G1231100
